Pyridoxine 5'-phosphate biosynthesis in Streptomyces dysideae

Class: Cofactor biosynthesis. Proteins placed by automatic annotation (unreviewed entries).

Sub-pathway: pyridoxine 5'-phosphate from D-erythrose 4-phosphate
Step 3 of 5: phosphoserine transaminase (EC 2.6.1.52). Genes: serC (AQJ91_14685, A0A101V0P6)
  O-phospho-L-serine + 2-oxoglutarate = 3-phosphooxypyruvate + L-glutamate [RHEA:14329]
  4-(phosphooxy)-L-threonine + 2-oxoglutarate = (R)-3-hydroxy-2-oxo-4-phosphooxybutanoate + L-glutamate [RHEA:16573]
